EMBL GEMs Paracoccus zeaxanthinifaciens ATCC 21588: Glycerophospholipid metabolism
Organism: Paracoccus zeaxanthinifaciens ATCC 21588
112 reactions and 13 genes.
The model file names no subsystems; reactions are grouped by the subsystem or pathway that their identifiers have in BiGG, VMH, KEGG or MetaCyc, so a group may be only a fragment of its pathway.

1. Acyl-(acyl carrier protein):phosphate acyltransferase (C12:0) (ACPPAT120)
   Dodecanoyl-ACP (n-C12:0ACP) + H+ + Phosphate -> Acyl carrier protein + Dodecanoly-phosphate (n-C12:0)  (cytosol)
   Genes: WP_022707172.1 or (WP_022707172.1 and WP_022707216.1)

2. Acyl-phosphate:glycerol-3-phosphate acyltransferase (C12:0) (APG3PAT120)
   Dodecanoly-phosphate (n-C12:0) + Glycerol 3-phosphate -> 1-dodecanoyl-sn-glycerol 3-phosphate + H+ + Phosphate  (cytosol)
   Genes: WP_022707280.1

3. 1-tetradecanoyl-sn-glycerol 3-phosphate O-acyltransferase (n-C12:0) (AGPAT120), EC 2.3.1.51
   1-dodecanoyl-sn-glycerol 3-phosphate + Dodecanoyl-ACP (n-C12:0ACP) -> Acyl carrier protein + 1,2-didodecanoyl-sn-glycerol 3-phosphate  (cytosol)
   Genes: WP_022705826.1

4. CDP-diacylglycerol synthetase (n-C12:0) (DASYN120), EC 2.7.7.41
   CTP + H+ + 1,2-didodecanoyl-sn-glycerol 3-phosphate -> CDP-1,2-didodecanoylglycerol + Diphosphate  (cytosol)
   Genes: WP_051142336.1

5. Phosphatidylglycerol synthase (n-C12:0) (PGSA120), EC 2.7.8.5
   CDP-1,2-didodecanoylglycerol + Glycerol 3-phosphate -> CMP + H+ + Phosphatidylglycerophosphate (didodecanoyl, n-C12:0)  (cytosol)
   Genes: WP_022707286.1

6. Phosphatidylglycerol phosphate phosphatase (n-C14:0) (PGPP120), EC 3.1.3.27
   H2O + Phosphatidylglycerophosphate (didodecanoyl, n-C12:0) -> Phosphatidylglycerol (didodecanoyl, n-C12:0) + Phosphate  (cytosol)
   Genes: WP_022706658.1

7. Acyl-(acyl carrier protein):phosphate acyltransferase (C14:0) (ACPPAT140)
   H+ + Myristoyl-ACP (n-C14:0ACP) + Phosphate -> Acyl carrier protein + Tetradecanoyl-phosphate (n-C14:0)  (cytosol)
   Genes: WP_022707172.1 or (WP_022707172.1 and WP_022707216.1)

8. Acyl-phosphate:glycerol-3-phosphate acyltransferase (C14:0) (APG3PAT140)
   Glycerol 3-phosphate + Tetradecanoyl-phosphate (n-C14:0) -> 1-tetradecanoyl-sn-glycerol 3-phosphate + H+ + Phosphate  (cytosol)
   Genes: WP_022707280.1

9. 1-tetradecanoyl-sn-glycerol 3-phosphate O-acyltransferase (n-C14:0) (AGPAT140), EC 2.3.1.51
   1-tetradecanoyl-sn-glycerol 3-phosphate + Myristoyl-ACP (n-C14:0ACP) -> Acyl carrier protein + 1,2-ditetradecanoyl-sn-glycerol 3-phosphate  (cytosol)
   Genes: WP_022705826.1

10. CDP-diacylglycerol synthetase (n-C14:0) (DASYN140), EC 2.7.7.41
   CTP + H+ + 1,2-ditetradecanoyl-sn-glycerol 3-phosphate -> CDP-1,2-ditetradecanoylglycerol + Diphosphate  (cytosol)
   Genes: WP_051142336.1

11. Phosphatidylglycerol synthase (n-C14:0) (PGSA140)
   CDP-1,2-ditetradecanoylglycerol + Glycerol 3-phosphate -> CMP + H+ + Phosphatidylglycerophosphate (ditetradecanoyl, n-C14:0)  (cytosol)
   Genes: WP_022707286.1

12. Phosphatidylglycerol phosphate phosphatase (n-C14:0) (PGPP140)
   H2O + Phosphatidylglycerophosphate (ditetradecanoyl, n-C14:0) -> Phosphatidylglycerol (ditetradecanoyl, n-C14:0) + Phosphate  (cytosol)
   Genes: WP_022706658.1

13. Phosphatidylserine syntase (n-C14:0) (PSSA140)
   CDP-1,2-ditetradecanoylglycerol + L-Serine -> CMP + H+ + Phosphatidylserine (ditetradecanoyl, n-C14:0)  (cytosol)

14. Phosphatidylserine decarboxylase (n-C14:0) (PSD140)
   H+ + Phosphatidylserine (ditetradecanoyl, n-C14:0) -> CO2 + Phosphatidylethanolamine (ditetradecanoyl, n-C14:0)  (cytosol)

15. Acyl-(acyl carrier protein):phosphate acyltransferase (C14:1) (ACPPAT141)
   H+ + Phosphate + Cis-tetradec-7-enoyl-[acyl-carrier protein] (n-C14:1) -> Acyl carrier protein + Tetradecanoyl-phosphate (n-C14:1)  (cytosol)
   Genes: WP_022707172.1 or (WP_022707172.1 and WP_022707216.1)

16. Acyl-phosphate:glycerol-3-phosphate acyltransferase (C14:1) (APG3PAT141)
   Glycerol 3-phosphate + Tetradecanoyl-phosphate (n-C14:1) -> 1-tetradec-7-enoyl-sn-glycerol 3-phosphate + H+ + Phosphate  (cytosol)
   Genes: WP_022707280.1

17. 1-tetradec-7-enoyl-sn-glycerol 3-phosphate O-acyltransferase (n-C14:1) (AGPAT141), EC 2.3.1.51
   1-tetradec-7-enoyl-sn-glycerol 3-phosphate + Cis-tetradec-7-enoyl-[acyl-carrier protein] (n-C14:1) -> Acyl carrier protein + 1,2-ditetradec-7-enoyl-sn-glycerol 3-phosphate  (cytosol)
   Genes: WP_022705826.1

18. CDP-diacylglycerol synthetase (n-C14:1) (DASYN141), EC 2.7.7.41
   CTP + H+ + 1,2-ditetradec-7-enoyl-sn-glycerol 3-phosphate -> CDP-1,2-ditetradec-7-enoylglycerol + Diphosphate  (cytosol)
   Genes: WP_051142336.1

19. Phosphatidylglycerol synthase (n-C14:1) (PGSA141)
   CDP-1,2-ditetradec-7-enoylglycerol + Glycerol 3-phosphate -> CMP + H+ + Phosphatidylglycerophosphate (ditetradec-7-enoyl, n-C14:1)  (cytosol)
   Genes: WP_022707286.1

20. Phosphatidylglycerol phosphate phosphatase (n-C14:1) (PGPP141)
   H2O + Phosphatidylglycerophosphate (ditetradec-7-enoyl, n-C14:1) -> Phosphatidylglycerol (ditetradec-7-enoyl, n-C14:1) + Phosphate  (cytosol)
   Genes: WP_022706658.1

21. Acyl-(acyl carrier protein):phosphate acyltransferase (C16:0) (ACPPAT160)
   H+ + Palmitoyl-ACP (n-C16:0ACP) + Phosphate -> Acyl carrier protein + Hexadecanoyl-phosphate (n-C16:0)  (cytosol)
   Genes: WP_022707172.1 or (WP_022707172.1 and WP_022707216.1)

22. Acyl-phosphate:glycerol-3-phosphate acyltransferase (C16:0) (APG3PAT160)
   Glycerol 3-phosphate + Hexadecanoyl-phosphate (n-C16:0) -> 1-hexadecanoyl-sn-glycerol 3-phosphate + H+ + Phosphate  (cytosol)
   Genes: WP_022707280.1

23. 1-hexadecanoyl-sn-glycerol 3-phosphate O-acyltransferase (n-C16:0) (AGPAT160), EC 2.3.1.51
   1-hexadecanoyl-sn-glycerol 3-phosphate + Palmitoyl-ACP (n-C16:0ACP) -> Acyl carrier protein + 1,2-dihexadecanoyl-sn-glycerol 3-phosphate  (cytosol)
   Genes: WP_022705826.1

24. CDP-diacylglycerol synthetase (n-C16:0) (DASYN160), EC 2.7.7.41
   CTP + H+ + 1,2-dihexadecanoyl-sn-glycerol 3-phosphate -> CDP-1,2-dihexadecanoylglycerol + Diphosphate  (cytosol)
   Genes: WP_051142336.1

25. Phosphatidylglycerol synthase (n-C16:0) (PGSA160), EC 2.7.8.5
   CDP-1,2-dihexadecanoylglycerol + Glycerol 3-phosphate -> CMP + H+ + Phosphatidylglycerophosphate (dihexadecanoyl, n-C16:0)  (cytosol)
   Genes: WP_022707286.1

26. Phosphatidylglycerol phosphate phosphatase (n-C16:0) (PGPP160), EC 3.1.3.27
   H2O + Phosphatidylglycerophosphate (dihexadecanoyl, n-C16:0) -> Phosphatidylglycerol (dihexadecanoyl, n-C16:0) + Phosphate  (cytosol)
   Genes: WP_022706658.1

27. Phosphatidylserine syntase (n-C16:0) (PSSA160), EC 2.7.8.8
   CDP-1,2-dihexadecanoylglycerol + L-Serine -> CMP + H+ + Phosphatidylserine (dihexadecanoyl, n-C16:0)  (cytosol)

28. Phosphatidylserine decarboxylase (n-C16:0) (PSD160), EC 4.1.1.65
   H+ + Phosphatidylserine (dihexadecanoyl, n-C16:0) -> CO2 + Phosphatidylethanolamine (dihexadecanoyl, n-C16:0)  (cytosol)

29. Acyl-(acyl carrier protein):phosphate acyltransferase (C16:1) (ACPPAT161)
   H+ + Cis-hexadec-9-enoyl-[acyl-carrier protein] (n-C16:1) + Phosphate -> Acyl carrier protein + Hexadecanoyl-phosphate (n-C16:1)  (cytosol)
   Genes: WP_022707172.1 or (WP_022707172.1 and WP_022707216.1)

30. Acyl-phosphate:glycerol-3-phosphate acyltransferase (C16:1) (APG3PAT161)
   Glycerol 3-phosphate + Hexadecanoyl-phosphate (n-C16:1) -> 1-hexadec-9-enoyl-sn-glycerol 3-phosphate + H+ + Phosphate  (cytosol)
   Genes: WP_022707280.1

31. 1-hexadec-7-enoyl-sn-glycerol 3-phosphate O-acyltransferase (n-C16:1) (AGPAT161), EC 2.3.1.51
   1-hexadec-9-enoyl-sn-glycerol 3-phosphate + Cis-hexadec-9-enoyl-[acyl-carrier protein] (n-C16:1) -> Acyl carrier protein + 1,2-dihexadec-9-enoyl-sn-glycerol 3-phosphate  (cytosol)
   Genes: WP_022705826.1

32. CDP-diacylglycerol synthetase (n-C16:1) (DASYN161), EC 2.7.7.41
   CTP + H+ + 1,2-dihexadec-9-enoyl-sn-glycerol 3-phosphate -> CDP-1,2-dihexadec-9-enoylglycerol + Diphosphate  (cytosol)
   Genes: WP_051142336.1

33. Phosphatidylglycerol synthase (n-C16:1) (PGSA161), EC 2.7.8.5
   CDP-1,2-dihexadec-9-enoylglycerol + Glycerol 3-phosphate -> CMP + H+ + Phosphatidylglycerophosphate (dihexadec-9-enoyl, n-C16:1)  (cytosol)
   Genes: WP_022707286.1

34. Phosphatidylglycerol phosphate phosphatase (n-C16:1) (PGPP161), EC 3.1.3.27
   H2O + Phosphatidylglycerophosphate (dihexadec-9-enoyl, n-C16:1) -> Phosphatidylglycerol (dihexadec-9-enoyl, n-C16:1) + Phosphate  (cytosol)
   Genes: WP_022706658.1

35. Phosphatidylserine syntase (n-C16:1) (PSSA161), EC 2.7.8.8
   CDP-1,2-dihexadec-9-enoylglycerol + L-Serine -> CMP + H+ + Phosphatidylserine (dihexadec-9-enoyl, n-C16:1)  (cytosol)

36. Phosphatidylserine decarboxylase (n-C16:1) (PSD161), EC 4.1.1.65
   H+ + Phosphatidylserine (dihexadec-9-enoyl, n-C16:1) -> CO2 + Phosphatidylethanolamine (dihexadec-9enoyl, n-C16:1)  (cytosol)

37. Acyl-(acyl carrier protein):phosphate acyltransferase (C18:0) (ACPPAT180)
   H+ + Octadecanoyl-ACP (n-C18:0ACP) + Phosphate -> Acyl carrier protein + Octadecanoyl-phosphate (n-C18:0)  (cytosol)
   Genes: WP_022707172.1 or (WP_022707172.1 and WP_022707216.1)

38. Acyl-phosphate:glycerol-3-phosphate acyltransferase (C18:0) (APG3PAT180)
   Glycerol 3-phosphate + Octadecanoyl-phosphate (n-C18:0) -> 1-octadecanoyl-sn-glycerol 3-phosphate + H+ + Phosphate  (cytosol)
   Genes: WP_022707280.1

39. 1-octadecanoyl-sn-glycerol 3-phosphate O-acyltransferase (n-C18:0) (AGPAT180), EC 2.3.1.51
   1-octadecanoyl-sn-glycerol 3-phosphate + Octadecanoyl-ACP (n-C18:0ACP) -> Acyl carrier protein + 1,2-dioctadecanoyl-sn-glycerol 3-phosphate  (cytosol)
   Genes: WP_022705826.1

40. CDP-diacylglycerol synthetase (n-C18:0) (DASYN180), EC 2.7.7.41
   CTP + H+ + 1,2-dioctadecanoyl-sn-glycerol 3-phosphate -> CDP-1,2-dioctadecanoylglycerol + Diphosphate  (cytosol)
   Genes: WP_051142336.1

41. Phosphatidylglycerol synthase (n-C18:0) (PGSA180), EC 2.7.8.5
   CDP-1,2-dioctadecanoylglycerol + Glycerol 3-phosphate -> CMP + H+ + Phosphatidylglycerophosphate (dioctadecanoyl, n-C18:0)  (cytosol)
   Genes: WP_022707286.1

42. Phosphatidylglycerol phosphate phosphatase (n-C18:0) (PGPP180), EC 3.1.3.27
   H2O + Phosphatidylglycerophosphate (dioctadecanoyl, n-C18:0) -> Phosphatidylglycerol (dioctadecanoyl, n-C18:0) + Phosphate  (cytosol)
   Genes: WP_022706658.1

43. Phosphatidylserine syntase (n-C18:0) (PSSA180), EC 2.7.8.8
   CDP-1,2-dioctadecanoylglycerol + L-Serine -> CMP + H+ + Phosphatidylserine (dioctadecanoyl, n-C18:0)  (cytosol)

44. Phosphatidylserine decarboxylase (n-C18:0) (PSD180), EC 4.1.1.65
   H+ + Phosphatidylserine (dioctadecanoyl, n-C18:0) -> CO2 + Phosphatidylethanolamine (dioctadecanoyl, n-C18:0)  (cytosol)

45. Acyl-(acyl carrier protein):phosphate acyltransferase (C18:1) (ACPPAT181)
   H+ + Cis-octadec-11-enoyl-[acyl-carrier protein] (n-C18:1) + Phosphate -> Acyl carrier protein + Octadecanoyl-phosphate (n-C18:1)  (cytosol)
   Genes: WP_022707172.1 or (WP_022707172.1 and WP_022707216.1)

46. Acyl-phosphate:glycerol-3-phosphate acyltransferase (C18:1) (APG3PAT181)
   Glycerol 3-phosphate + Octadecanoyl-phosphate (n-C18:1) -> 1-octadec-11-enoyl-sn-glycerol 3-phosphate + H+ + Phosphate  (cytosol)
   Genes: WP_022707280.1

47. 1-octadec-7-enoyl-sn-glycerol 3-phosphate O-acyltransferase (n-C18:1) (AGPAT181), EC 2.3.1.51
   1-octadec-11-enoyl-sn-glycerol 3-phosphate + Cis-octadec-11-enoyl-[acyl-carrier protein] (n-C18:1) -> Acyl carrier protein + 1,2-dioctadec-11-enoyl-sn-glycerol 3-phosphate  (cytosol)
   Genes: WP_022705826.1

48. CDP-diacylglycerol synthetase (n-C18:1) (DASYN181), EC 2.7.7.41
   CTP + H+ + 1,2-dioctadec-11-enoyl-sn-glycerol 3-phosphate -> CDP-1,2-dioctadec-11-enoylglycerol + Diphosphate  (cytosol)
   Genes: WP_051142336.1

49. Phosphatidylglycerol synthase (n-C18:1) (PGSA181), EC 2.7.8.5
   CDP-1,2-dioctadec-11-enoylglycerol + Glycerol 3-phosphate -> CMP + H+ + Phosphatidylglycerophosphate (dioctadec-11-enoyl, n-C18:1)  (cytosol)
   Genes: WP_022707286.1

50. Phosphatidylglycerol phosphate phosphatase (n-C18:1) (PGPP181), EC 3.1.3.27
   H2O + Phosphatidylglycerophosphate (dioctadec-11-enoyl, n-C18:1) -> Phosphatidylglycerol (dioctadec-11-enoyl, n-C18:1) + Phosphate  (cytosol)
   Genes: WP_022706658.1

51. Phosphatidylserine syntase (n-C18:1) (PSSA181), EC 2.7.8.8
   CDP-1,2-dioctadec-11-enoylglycerol + L-Serine -> CMP + H+ + Phosphatidylserine (dioctadec-11-enoyl, n-C18:1)  (cytosol)

52. Phosphatidylserine decarboxylase (n-C18:1) (PSD181), EC 4.1.1.65
   H+ + Phosphatidylserine (dioctadec-11-enoyl, n-C18:1) -> CO2 + Phosphatidylethanolamine (dioctadec-11-enoyl, n-C18:1)  (cytosol)

53. Glycerophosphodiester phosphodiesterase (Glycerophosphocholine) (GPDDA1), EC 3.1.4.46
   Sn-Glycero-3-phosphocholine + H2O -> Choline + Glycerol 3-phosphate + H+  (cytosol)
   Genes: WP_022705781.1

54. Glycerol-3-phosphate dehydrogenase (NAD) (G3PD1), EC 1.1.1.94
   Glycerol 3-phosphate + Nicotinamide adenine dinucleotide <-> Dihydroxyacetone phosphate + H+ + Nicotinamide adenine dinucleotide - reduced  (cytosol)
   Genes: WP_022705718.1

55. Glycerophosphodiester phosphodiesterase (Glycerophosphoglycerol) (GPDDA4), EC 3.1.4.46
   Glycerophosphoglycerol + H2O -> Glycerol + Glycerol 3-phosphate + H+  (cytosol)

56. Lysophospholipase L2 (2-acylglycerophosphotidate, n-C14:0) (LPLIPAL2A140), EC 3.1.1.5
   2-tetradecanoyl-sn-glycerol 3-phosphate + H2O -> Glycerol 3-phosphate + 2 H+ + Tetradecanoate (n-C14:0)  (cytosol)
   Genes: WP_022706672.1

57. Lysophospholipase L2 (2-acylglycerophosphotidate, n-C14:1) (LPLIPAL2A141), EC 3.1.1.5
   2-tetradec-7-enoyl-sn-glycerol 3-phosphate + H2O -> Glycerol 3-phosphate + 2 H+ + Tetradecenoate (n-C14:1)  (cytosol)
   Genes: WP_022706672.1

58. 2-acyl-glycerophospho-ethanolamine acyltransferase (n-C14:1) (2AGPEAT141)
   2-Acyl-sn-glycero-3-phosphoethanolamine (n-C14:1) + ATP + Tetradecenoate (n-C14:1) -> AMP + Phosphatidylethanolamine (ditetradec-7-enoyl, n-C14:1) + Diphosphate  (cytosol)

59. Lysophospholipase L2 (2-acylglycerophosphotidate, n-C18:0) (LPLIPAL2A180), EC 3.1.1.5
   2-octadecanoyl-sn-glycerol 3-phosphate + H2O -> Glycerol 3-phosphate + 2 H+ + Octadecanoate (n-C18:0)  (cytosol)
   Genes: WP_022706672.1

60. Lysophospholipase L2 (2-acylglycerophosphoethanolamine, n-C16:0) (LPLIPAL2E160), EC 3.1.1.5
   2-Acyl-sn-glycero-3-phosphoethanolamine (n-C16:0) + H2O -> Sn-Glycero-3-phosphoethanolamine + H+ + Hexadecanoate (n-C16:0)  (cytosol)
   Genes: WP_022706672.1

61. Glycerophosphodiester phosphodiesterase (Glycerophosphoethanolamine) (GPDDA2), EC 3.1.4.46
   Sn-Glycero-3-phosphoethanolamine + H2O -> Ethanolamine + Glycerol 3-phosphate + H+  (cytosol)
   Genes: WP_022705781.1

62. Lysophospholipase L2 (2-acylglycerophosphoethanolamine, n-C16:1) (LPLIPAL2E161)
   2-Acyl-sn-glycero-3-phosphoethanolamine (n-C16:1) + H2O -> Sn-Glycero-3-phosphoethanolamine + H+ + Hexadecenoate (n-C16:1)  (cytosol)
   Genes: WP_022706672.1

63. 2-acyl-glycerophospho-ethanolamine acyltransferase (n-C16:1) (2AGPEAT161)
   2-Acyl-sn-glycero-3-phosphoethanolamine (n-C16:1) + ATP + Hexadecenoate (n-C16:1) -> AMP + Phosphatidylethanolamine (dihexadec-9enoyl, n-C16:1) + Diphosphate  (cytosol)

64. Phosphatidylglycerol phosphate phosphatase (periplasm, n-C14:0) (PGPP120pp), EC 3.1.3.27
   H2O + Phosphatidylglycerophosphate (didodecanoyl, n-C12:0) -> Phosphatidylglycerol (didodecanoyl, n-C12:0) + Phosphate  (periplasm)
   Genes: WP_022706658.1

65. Cardiolipin synthase (periplasmic, n-C12:0) (CLPNS120pp)
   2 Phosphatidylglycerol (didodecanoyl, n-C12:0) <-> Cardiolipin (tetradodecanoyl, n-C12:0) + Glycerol  (periplasm)
   Genes: WP_022705764.1 or WP_022706940.1

66. Cardiolipin hydrolase (periplasm, n-C12:0) (CLPNH120pp)
   Cardiolipin (tetradodecanoyl, n-C12:0) + H2O -> H+ + 1,2-didodecanoyl-sn-glycerol 3-phosphate + Phosphatidylglycerol (didodecanoyl, n-C12:0)  (periplasm)

67. Phospholipase A2 (phosphatidate, n-C12:0) (periplasm) (PLIPA2A120pp), EC 3.1.1.4
   H2O + 1,2-didodecanoyl-sn-glycerol 3-phosphate -> 1-dodecanoyl-sn-glycerol 3-phosphate + Dodecanoate (n-C12:0) + H+  (periplasm)

68. Lysophospholipase L1 (2-acylglycerophosphotidate, n-C12:0) (periplasm) (LPLIPAL1A120pp), EC 3.1.1.5
   1-dodecanoyl-sn-glycerol 3-phosphate + H2O -> Dodecanoate (n-C12:0) + Glycerol 3-phosphate + H+  (periplasm)
   Genes: WP_022705739.1

69. Cardiolipin synthase (periplasmic, n-C14:0) (CLPNS140pp)
   2 Phosphatidylglycerol (ditetradecanoyl, n-C14:0) <-> Cardiolipin (tetratetradecanoyl, n-C14:0) + Glycerol  (periplasm)
   Genes: WP_022705764.1 or WP_022706940.1

70. Cardiolipin hydrolase (periplasm, n-C14:0) (CLPNH140pp)
   Cardiolipin (tetratetradecanoyl, n-C14:0) + H2O -> H+ + 1,2-ditetradecanoyl-sn-glycerol 3-phosphate + Phosphatidylglycerol (ditetradecanoyl, n-C14:0)  (periplasm)

71. Phospholipase A1 (phosphatidate, n-C14:0) (periplasm) (PLIPA1A140pp), EC 3.1.1.32
   H2O + 1,2-ditetradecanoyl-sn-glycerol 3-phosphate -> 2-tetradecanoyl-sn-glycerol 3-phosphate + Tetradecanoate (n-C14:0)  (periplasm)

72. Phospholipase A2 (phosphatidate, n-C14:0) (periplasm) (PLIPA2A140pp), EC 3.1.1.4
   H2O + 1,2-ditetradecanoyl-sn-glycerol 3-phosphate -> 1-tetradecanoyl-sn-glycerol 3-phosphate + H+ + Tetradecanoate (n-C14:0)  (periplasm)

73. Lysophospholipase L1 (2-acylglycerophosphotidate, n-C14:0) (periplasm) (LPLIPAL1A140pp), EC 3.1.1.5
   1-tetradecanoyl-sn-glycerol 3-phosphate + H2O -> Glycerol 3-phosphate + H+ + Tetradecanoate (n-C14:0)  (periplasm)
   Genes: WP_022705739.1

74. Phospholipase A2 (phosphatidylglycerol, n-C14:0) (periplasm) (PLIPA2G140pp)
   H2O + Phosphatidylglycerol (ditetradecanoyl, n-C14:0) -> 1-Acyl-sn-glycero-3-phosphoglycerol (n-C14:0) + H+ + Tetradecanoate (n-C14:0)  (periplasm)

75. Lysophospholipase L1 (2-acylglycerophosphoglycerol, n-C14:0) (periplasm) (LPLIPAL1G140pp)
   1-Acyl-sn-glycero-3-phosphoglycerol (n-C14:0) + H2O -> Glycerophosphoglycerol + H+ + Tetradecanoate (n-C14:0)  (periplasm)
   Genes: WP_022705739.1

76. Cardiolipin synthase (periplasmic, n-C14:1) (CLPNS141pp)
   2 Phosphatidylglycerol (ditetradec-7-enoyl, n-C14:1) <-> Cardiolipin (tetratetradec-7-enoyl, n-C14:1) + Glycerol  (periplasm)
   Genes: WP_022705764.1 or WP_022706940.1

77. Cardiolipin hydrolase (periplasm, n-C14:1) (CLPNH141pp)
   Cardiolipin (tetratetradec-7-enoyl, n-C14:1) + H2O -> H+ + 1,2-ditetradec-7-enoyl-sn-glycerol 3-phosphate + Phosphatidylglycerol (ditetradec-7-enoyl, n-C14:1)  (periplasm)

78. Phospholipase A1 (phosphatidate, n-C14:1) (periplasm) (PLIPA1A141pp), EC 3.1.1.32
   H2O + 1,2-ditetradec-7-enoyl-sn-glycerol 3-phosphate -> 2-tetradec-7-enoyl-sn-glycerol 3-phosphate + Tetradecenoate (n-C14:1)  (periplasm)

79. Phospholipase A2 (phosphatidate, n-C14:1) (periplasm) (PLIPA2A141pp), EC 3.1.1.4
   H2O + 1,2-ditetradec-7-enoyl-sn-glycerol 3-phosphate -> 1-tetradec-7-enoyl-sn-glycerol 3-phosphate + H+ + Tetradecenoate (n-C14:1)  (periplasm)

80. Lysophospholipase L1 (2-acylglycerophosphotidate, n-C14:1) (periplasm) (LPLIPAL1A141pp), EC 3.1.1.5
   1-tetradec-7-enoyl-sn-glycerol 3-phosphate + H2O -> Glycerol 3-phosphate + H+ + Tetradecenoate (n-C14:1)  (periplasm)
   Genes: WP_022705739.1

81. Cardiolipin synthase (periplasmic, n-C16:0) (CLPNS160pp)
   2 Phosphatidylglycerol (dihexadecanoyl, n-C16:0) <-> Cardiolipin (tetrahexadecanoyl, n-C16:0) + Glycerol  (periplasm)
   Genes: WP_022705764.1 or WP_022706940.1

82. Cardiolipin hydrolase (periplasm, n-C16:0) (CLPNH160pp)
   Cardiolipin (tetrahexadecanoyl, n-C16:0) + H2O -> H+ + 1,2-dihexadecanoyl-sn-glycerol 3-phosphate + Phosphatidylglycerol (dihexadecanoyl, n-C16:0)  (periplasm)

83. Phospholipase A2 (phosphatidate, n-C16:0) (periplasm) (PLIPA2A160pp), EC 3.1.1.4
   H2O + 1,2-dihexadecanoyl-sn-glycerol 3-phosphate -> 1-hexadecanoyl-sn-glycerol 3-phosphate + H+ + Hexadecanoate (n-C16:0)  (periplasm)

84. Lysophospholipase L1 (2-acylglycerophosphotidate, n-C16:0) (periplasm) (LPLIPAL1A160pp), EC 3.1.1.5
   1-hexadecanoyl-sn-glycerol 3-phosphate + H2O -> Glycerol 3-phosphate + H+ + Hexadecanoate (n-C16:0)  (periplasm)
   Genes: WP_022705739.1

85. Cardiolipin synthase (periplasmic, n-C16:1) (CLPNS161pp)
   2 Phosphatidylglycerol (dihexadec-9-enoyl, n-C16:1) <-> Cardiolipin (tetrahexadec-9-enoyl, n-C16:1) + Glycerol  (periplasm)
   Genes: WP_022705764.1 or WP_022706940.1

86. Cardiolipin hydrolase (periplasm, n-C16:1) (CLPNH161pp)
   Cardiolipin (tetrahexadec-9-enoyl, n-C16:1) + H2O -> H+ + 1,2-dihexadec-9-enoyl-sn-glycerol 3-phosphate + Phosphatidylglycerol (dihexadec-9-enoyl, n-C16:1)  (periplasm)

87. Phospholipase A2 (phosphatidate, n-C16:1) (periplasm) (PLIPA2A161pp)
   H2O + 1,2-dihexadec-9-enoyl-sn-glycerol 3-phosphate -> 1-hexadec-9-enoyl-sn-glycerol 3-phosphate + H+ + Hexadecenoate (n-C16:1)  (periplasm)

88. Lysophospholipase L1 (2-acylglycerophosphotidate, n-C16:1) (periplasm) (LPLIPAL1A161pp)
   1-hexadec-9-enoyl-sn-glycerol 3-phosphate + H2O -> Glycerol 3-phosphate + H+ + Hexadecenoate (n-C16:1)  (periplasm)
   Genes: WP_022705739.1

89. Cardiolipin synthase (periplasmic, n-C18:0) (CLPNS180pp)
   2 Phosphatidylglycerol (dioctadecanoyl, n-C18:0) <-> Cardiolipin (tetraoctadecanoyl, n-C18:0) + Glycerol  (periplasm)
   Genes: WP_022705764.1 or WP_022706940.1

90. Cardiolipin hydrolase (periplasm, n-C18:0) (CLPNH180pp)
   Cardiolipin (tetraoctadecanoyl, n-C18:0) + H2O -> H+ + 1,2-dioctadecanoyl-sn-glycerol 3-phosphate + Phosphatidylglycerol (dioctadecanoyl, n-C18:0)  (periplasm)

91. Phospholipase A1 (phosphatidate, n-C18:0) (periplasm) (PLIPA1A180pp), EC 3.1.1.32
   H2O + 1,2-dioctadecanoyl-sn-glycerol 3-phosphate -> 2-octadecanoyl-sn-glycerol 3-phosphate + Octadecanoate (n-C18:0)  (periplasm)

92. Phospholipase A2 (phosphatidate, n-C18:0) (periplasm) (PLIPA2A180pp), EC 3.1.1.4
   H2O + 1,2-dioctadecanoyl-sn-glycerol 3-phosphate -> 1-octadecanoyl-sn-glycerol 3-phosphate + H+ + Octadecanoate (n-C18:0)  (periplasm)

93. Lysophospholipase L1 (2-acylglycerophosphotidate, n-C18:0) (periplasm) (LPLIPAL1A180pp), EC 3.1.1.5
   1-octadecanoyl-sn-glycerol 3-phosphate + H2O -> Glycerol 3-phosphate + H+ + Octadecanoate (n-C18:0)  (periplasm)
   Genes: WP_022705739.1

94. Cardiolipin synthase (periplasmic, n-C18:1) (CLPNS181pp)
   2 Phosphatidylglycerol (dioctadec-11-enoyl, n-C18:1) <-> Cardiolipin (tetraoctadec-11-enoyl, n-C18:1) + Glycerol  (periplasm)
   Genes: WP_022705764.1 or WP_022706940.1

95. Cardiolipin hydrolase (periplasm, n-C18:1) (CLPNH181pp)
   Cardiolipin (tetraoctadec-11-enoyl, n-C18:1) + H2O -> H+ + 1,2-dioctadec-11-enoyl-sn-glycerol 3-phosphate + Phosphatidylglycerol (dioctadec-11-enoyl, n-C18:1)  (periplasm)

96. Phospholipase A2 (phosphatidate, n-C18:1) (periplasm) (PLIPA2A181pp)
   H2O + 1,2-dioctadec-11-enoyl-sn-glycerol 3-phosphate -> 1-octadec-11-enoyl-sn-glycerol 3-phosphate + H+ + Octadecenoate (n-C18:1)  (periplasm)

97. Lysophospholipase L1 (2-acylglycerophosphotidate, n-C18:1) (periplasm) (LPLIPAL1A181pp)
   1-octadec-11-enoyl-sn-glycerol 3-phosphate + H2O -> Glycerol 3-phosphate + H+ + Octadecenoate (n-C18:1)  (periplasm)
   Genes: WP_022705739.1

98. Phosphatidylglycerol phosphate phosphatase (periplasm, n-C14:0) (PGPP140pp)
   H2O + Phosphatidylglycerophosphate (ditetradecanoyl, n-C14:0) -> Phosphatidylglycerol (ditetradecanoyl, n-C14:0) + Phosphate  (periplasm)
   Genes: WP_022706658.1

99. Phosphatidylglycerol phosphate phosphatase (periplasm, n-C14:1) (PGPP141pp)
   H2O + Phosphatidylglycerophosphate (ditetradec-7-enoyl, n-C14:1) -> Phosphatidylglycerol (ditetradec-7-enoyl, n-C14:1) + Phosphate  (periplasm)
   Genes: WP_022706658.1

100. Phosphatidylglycerol phosphate phosphatase (periplasm, n-C16:0) (PGPP160pp), EC 3.1.3.27
   H2O + Phosphatidylglycerophosphate (dihexadecanoyl, n-C16:0) -> Phosphatidylglycerol (dihexadecanoyl, n-C16:0) + Phosphate  (periplasm)
   Genes: WP_022706658.1

101. Phosphatidylglycerol phosphate phosphatase (periplasm, n-C16:1) (PGPP161pp), EC 3.1.3.27
   H2O + Phosphatidylglycerophosphate (dihexadec-9-enoyl, n-C16:1) -> Phosphatidylglycerol (dihexadec-9-enoyl, n-C16:1) + Phosphate  (periplasm)
   Genes: WP_022706658.1

102. Phosphatidylglycerol phosphate phosphatase (periplasm, n-C18:0) (PGPP180pp), EC 3.1.3.27
   H2O + Phosphatidylglycerophosphate (dioctadecanoyl, n-C18:0) -> Phosphatidylglycerol (dioctadecanoyl, n-C18:0) + Phosphate  (periplasm)
   Genes: WP_022706658.1

103. Phosphatidylglycerol phosphate phosphatase (periplasm, n-C18:1) (PGPP181pp), EC 3.1.3.27
   H2O + Phosphatidylglycerophosphate (dioctadec-11-enoyl, n-C18:1) -> Phosphatidylglycerol (dioctadec-11-enoyl, n-C18:1) + Phosphate  (periplasm)
   Genes: WP_022706658.1

104. Phospholipase A1 (phosphatidylethanolamine, n-C14:1) (periplasm) (PLIPA1E141pp)
   H2O + Phosphatidylethanolamine (ditetradec-7-enoyl, n-C14:1) -> 2-Acyl-sn-glycero-3-phosphoethanolamine (n-C14:1) + H+ + Tetradecenoate (n-C14:1)  (periplasm)

105. Phospholipase A1 (phosphatidylethanolamine, n-C16:0) (periplasm) (PLIPA1E160pp), EC 3.1.1.32
   H2O + Phosphatidylethanolamine (dihexadecanoyl, n-C16:0) -> 2-Acyl-sn-glycero-3-phosphoethanolamine (n-C16:0) + H+ + Hexadecanoate (n-C16:0)  (periplasm)

106. Phospholipase A1 (phosphatidylethanolamine, n-C16:1) (periplasm) (PLIPA1E161pp)
   H2O + Phosphatidylethanolamine (dihexadec-9enoyl, n-C16:1) -> 2-Acyl-sn-glycero-3-phosphoethanolamine (n-C16:1) + H+ + Hexadecenoate (n-C16:1)  (periplasm)

107. Phospholipase A2 (phosphatidylethanolamine, n-C14:0) (periplasm) (PLIPA2E140pp)
   H2O + Phosphatidylethanolamine (ditetradecanoyl, n-C14:0) -> 1-Acyl-sn-glycero-3-phosphoethanolamine (n-C14:0) + H+ + Tetradecanoate (n-C14:0)  (periplasm)

108. Lysophospholipase L1 (2-acylglycerophosphoethanolamine, n-C14:0) (periplasm) (LPLIPAL1E140pp)
   1-Acyl-sn-glycero-3-phosphoethanolamine (n-C14:0) + H2O -> Sn-Glycero-3-phosphoethanolamine + H+ + Tetradecanoate (n-C14:0)  (periplasm)
   Genes: WP_022705739.1

109. Phospholipase A2 (phosphatidylethanolamine, n-C18:0) (periplasm) (PLIPA2E180pp)
   H2O + Phosphatidylethanolamine (dioctadecanoyl, n-C18:0) -> 1-Acyl-sn-glycero-3-phosphoethanolamine (n-C18:0) + H+ + Octadecanoate (n-C18:0)  (periplasm)

110. Lysophospholipase L1 (2-acylglycerophosphoethanolamine, n-C18:0) (periplasm) (LPLIPAL1E180pp)
   1-Acyl-sn-glycero-3-phosphoethanolamine (n-C18:0) + H2O -> Sn-Glycero-3-phosphoethanolamine + H+ + Octadecanoate (n-C18:0)  (periplasm)
   Genes: WP_022705739.1

111. Phospholipase A2 (phosphatidylethanolamine, n-C18:1) (periplasm) (PLIPA2E181pp)
   H2O + Phosphatidylethanolamine (dioctadec-11-enoyl, n-C18:1) -> 1-Acyl-sn-glycero-3-phosphoethanolamine (n-C18:1) + H+ + Octadecenoate (n-C18:1)  (periplasm)

112. Lysophospholipase L1 (2-acylglycerophosphoethanolamine, n-C18:1) (periplasm) (LPLIPAL1E181pp)
   1-Acyl-sn-glycero-3-phosphoethanolamine (n-C18:1) + H2O -> Sn-Glycero-3-phosphoethanolamine + H+ + Octadecenoate (n-C18:1)  (periplasm)
   Genes: WP_022705739.1

Genes: WP_022707172.1, WP_022707216.1, WP_022705826.1, WP_022707280.1, WP_022705764.1, WP_022706940.1, WP_051142336.1, WP_022705718.1, WP_022705781.1, WP_022705739.1, WP_022706672.1, WP_022706658.1, WP_022707286.1